DUSP6
Organism: Homo sapiens
Evidence: text mining, prediction, high-throughput screens or automatic expansion of pathway diagrams; not curated as such by hand
Identifier: Q16828
Protein name: Dual specificity protein phosphatase 6

Text-mined or predicted regulation:
- MTOR (Serine/threonine-protein kinase mTOR) acts on DUSP6 [REACH; PMID 22812510, 25568665]
- EGF (Pro-epidermal growth factor) acts on DUSP6 [Sparser; PMID 31151270]
- P2RX7 (P2X purinoceptor 7) acts on DUSP6 [Sparser; PMID 31151270]
- PRDM14 (PR domain zinc finger protein 14) regulates transcription of DUSP6 [PAZAR, DoRothEA confidence D; PMID 20953172]
- Transcription factors without a cited paper, each regulates transcription of DUSP6: ARID2, CXXC4, HBP1, MYBL2, SMAD3, SMAD4 [ReMap, DoRothEA confidence D]; CEBPA, FOXP1, GATA3, HNF4A, MITF, STAT1, TAL1, TFAP2C, TP53 [PAZAR, DoRothEA confidence D]; EGR1, FOS [ARACNe-GTEx, PAZAR, DoRothEA confidence D]; EP300, FOXA2, TCF4, ZNF263 [ENCODE-proximal]; ETV1 [ARACNe-GTEx, ReMap, DoRothEA confidence C]; FOXA1, GATA2 [ENCODE-proximal, PAZAR, DoRothEA confidence D]; SOX13 [JASPAR, ReMap, DoRothEA confidence C]
- Phosphorylation at Ser159 by MTOR [REACH; PMID 22812510, 25568665]
- Phosphorylation at Ser197 by MTOR [REACH; PMID 25568665]; P2RX7 [Sparser; PMID 31151270]; EGF [Sparser; PMID 31151270]
- Phosphorylation at Ser331 by MAPK3 [PhosphoNetworks]; MAPK1 [PhosphoNetworks]